Pathway: Glycine, serine and threonine metabolism - Thalassospira indica
KEGG pathway tii00260
Organism: Thalassospira indica (Prokaryotes > Bacteria > Alphaproteobacteria > Thalassospira)
Projected from a reference pathway through KEGG orthologs, so not all of it need apply to this organism.
Only part of this genome's gene assignments is listed here.
Class: Metabolism > Amino acid metabolism

Ectoine biosynthesis, aspartate => ectoine (module M00033, complete in this genome)
1. L-Aspartate => 4-Phospho-L-aspartate. ATP + L-Aspartate <=> ADP + 4-Phospho-L-aspartate (R00480, EC 2.7.2.4). Catalysed by aspartate kinase: DY252_07245, DY252_12725.
2. 4-Phospho-L-aspartate => L-Aspartate 4-semialdehyde. L-Aspartate 4-semialdehyde + Orthophosphate + NADP+ <=> 4-Phospho-L-aspartate + NADPH + H+ (R02291, EC 1.2.1.11). Catalysed by aspartate-semialdehyde dehydrogenase: DY252_20010, DY252_21565.
3. L-Aspartate 4-semialdehyde => L-2,4-Diaminobutanoate. L-Glutamate + L-Aspartate 4-semialdehyde <=> 2-Oxoglutarate + L-2,4-Diaminobutanoate (R06977, EC 2.6.1.76). Catalysed by diaminobutyrate-2-oxoglutarate transaminase: ectB (DY252_12715); L-2,4-diaminobutyrate transaminase: DY252_18685.
4. L-2,4-Diaminobutanoate => N(gamma)-Acetyldiaminobutyrate. L-2,4-Diaminobutanoate + Acetyl-CoA <=> N(gamma)-Acetyldiaminobutyrate + CoA (R06978, EC 2.3.1.178). Catalysed by L-2,4-diaminobutyric acid acetyltransferase: ectA (DY252_12710).
5. N(gamma)-Acetyldiaminobutyrate => Ectoine. N(gamma)-Acetyldiaminobutyrate <=> H2O + Ectoine (R06979, EC 4.2.1.108). Catalysed by L-ectoine synthase: DY252_12720.

Ectoine degradation, ectoine => aspartate (module M00919, complete in this genome)
1. Ectoine => N(alpha)-Acetyl-L-2,4-diaminobutyrate. Ectoine + H2O <=> N(alpha)-Acetyl-L-2,4-diaminobutyrate (R09800, EC 3.5.4.44). Catalysed by ectoine hydrolase: doeA (DY252_18730).
2. N(alpha)-Acetyl-L-2,4-diaminobutyrate => L-2,4-Diaminobutanoate. N(alpha)-Acetyl-L-2,4-diaminobutyrate + H2O <=> L-2,4-Diaminobutanoate + Acetate (R09801, EC 3.5.1.125). Catalysed by N2-acetyl-L-2,4-diaminobutanoate deacetylase: doeB (DY252_18735).
3. L-2,4-Diaminobutanoate => L-Aspartate 4-semialdehyde. Reaction R06977 (ectB, DY252_18685), as in step 3 of module M00033.
4. L-Aspartate 4-semialdehyde => L-Aspartate. L-Aspartate 4-semialdehyde + NAD+ + H2O <=> L-Aspartate + NADH + H+ (R09805, EC 1.2.1.-). Catalysed by aspartate-semialdehyde dehydrogenase: DY252_18680.

Serine biosynthesis, glycerate-3P => serine (module M00020, complete in this genome)
1. 3-Phospho-D-glycerate <=> 3-Phosphonooxypyruvate. 3-Phospho-D-glycerate + NAD+ <=> 3-Phosphonooxypyruvate + NADH + H+ (R01513, EC 1.1.1.95). Catalysed by D-3-phosphoglycerate dehydrogenase / 2-oxoglutarate reductase: DY252_14935.
2. 3-Phosphonooxypyruvate <=> O-Phospho-L-serine. O-Phospho-L-serine + 2-Oxoglutarate <=> 3-Phosphonooxypyruvate + L-Glutamate (R04173, EC 2.6.1.52). Catalysed by phosphoserine aminotransferase: DY252_11390.
3. O-Phospho-L-serine => L-Serine. O-Phospho-L-serine + H2O <=> L-Serine + Orthophosphate (R00582, EC 3.1.3.3). Catalysed by phosphoserine phosphatase: serB (DY252_07010).

Betaine biosynthesis, choline => betaine (module M00555, complete in this genome)
1. Choline => Betaine aldehyde. Choline + Acceptor <=> Betaine aldehyde + Reduced acceptor (R01025, EC 1.1.99.1). Catalysed by choline dehydrogenase: betA (DY252_13745).
2. Betaine aldehyde => Betaine. Betaine aldehyde + NAD+ + H2O <=> Betaine + NADH + 2 H+ (R02565, EC 1.2.1.8). Catalysed by betaine-aldehyde dehydrogenase: DY252_13750. Alternatively: Betaine aldehyde + NADP+ + H2O <=> Betaine + NADPH + 2 H+ (R02566, EC 1.2.1.8). Catalysed by betaine-aldehyde dehydrogenase: DY252_13750.

Glycine cleavage system (module M00621, complete in this genome)
1. Glycine + Lipoylprotein <=> [Protein]-S8-aminomethyldihydrolipoyllysine + CO2 (R03425, EC 1.4.4.2). Catalysed by glycine cleavage system P protein (glycine dehydrogenase) subunit 1: DY252_04265; glycine cleavage system P protein (glycine dehydrogenase) subunit 2: DY252_04270.
2. [Protein]-S8-aminomethyldihydrolipoyllysine + Tetrahydrofolate <=> Dihydrolipoylprotein + 5,10-Methylenetetrahydrofolate + Ammonia (R04125, EC 2.1.2.10). Catalysed by glycine cleavage system T protein (aminomethyltransferase): gcvT (DY252_04255).
3. Dihydrolipoylprotein => Lipoylprotein. Dihydrolipoylprotein + NAD+ <=> Lipoylprotein + NADH + H+ (R03815, EC 1.8.1.4). Catalysed by dihydrolipoyl dehydrogenase: lpdA (DY252_13180), DY252_20355.
4. From the substrate of step 2: Glycine + Tetrahydrofolate => Ammonia + 5,10-Methylenetetrahydrofolate. Glycine + Tetrahydrofolate + NAD+ <=> 5,10-Methylenetetrahydrofolate + Ammonia + CO2 + NADH + H+ (R01221, EC 1.4.1.27). Catalysed by glycine cleavage system P protein (glycine dehydrogenase) subunit 1: DY252_04265; glycine cleavage system P protein (glycine dehydrogenase) subunit 2: DY252_04270; dihydrolipoyl dehydrogenase: lpdA, DY252_20355; glycine cleavage system T protein (aminomethyltransferase): gcvT; glycine cleavage system H protein: gcvH (DY252_04260).

Threonine biosynthesis, aspartate => homoserine => threonine (module M00018, partly present)
1. L-Aspartate => 4-Phospho-L-aspartate. Reaction R00480 (DY252_07245, DY252_12725), as in step 1 of module M00033.
2. 4-Phospho-L-aspartate => L-Aspartate 4-semialdehyde. Reaction R02291 (DY252_20010, DY252_21565), as in step 2 of module M00033.
3. L-Aspartate 4-semialdehyde <=> L-Homoserine. L-Homoserine + NAD+ <=> L-Aspartate 4-semialdehyde + NADH + H+ (R01773, EC 1.1.1.3). Catalysed by homoserine dehydrogenase: DY252_10905. Alternatively: L-Homoserine + NADP+ <=> L-Aspartate 4-semialdehyde + NADPH + H+ (R01775, EC 1.1.1.3). Catalysed by homoserine dehydrogenase: DY252_10905.
4. L-Homoserine => O-Phospho-L-homoserine. ATP + L-Homoserine <=> ADP + O-Phospho-L-homoserine (R01771, EC 2.7.1.39). Catalysed by homoserine kinase type II: DY252_04240.
5. O-Phospho-L-homoserine => L-Threonine. Reaction R01466.

Betaine degradation, bacteria, betaine => pyruvate (module M00975, partly present)
1. Betaine => N,N-Dimethylglycine. Betaine + NADH + H+ + Oxygen <=> N,N-Dimethylglycine + NAD+ + Formaldehyde + H2O (R13016, EC 1.14.13.251). Catalysed by glycine betaine monooxygenase A: DY252_20680; glycine betaine monooxygenase B: DY252_20685.
2. N,N-Dimethylglycine => Sarcosine. Reaction R01564 or R01565 or R13028.
3. Sarcosine => Glycine. Sarcosine + H2O + Oxygen <=> Glycine + Formaldehyde + Hydrogen peroxide (R00610, EC 1.5.3.1). Catalysed by sarcosine oxidase, subunit alpha: DY252_06235; sarcosine oxidase, subunit beta: DY252_06225; sarcosine oxidase, subunit delta: DY252_06230; sarcosine oxidase, subunit gamma: soxG (DY252_06240). Alternatively: Sarcosine + Tetrahydrofolate + Oxygen <=> Glycine + 5,10-Methylenetetrahydrofolate + Hydrogen peroxide (R12967, EC 1.5.3.24). Catalysed by sarcosine oxidase, subunit alpha: DY252_06235; sarcosine oxidase, subunit beta: DY252_06225; sarcosine oxidase, subunit delta: DY252_06230; sarcosine oxidase, subunit gamma: soxG.
4. Glycine <=> L-Serine. 5,10-Methylenetetrahydrofolate + Glycine + H2O <=> Tetrahydrofolate + L-Serine (R00945, EC 2.1.2.1). Catalysed by glycine hydroxymethyltransferase: DY252_12890.
5. L-Serine => Pyruvate. L-Serine <=> Pyruvate + Ammonia (R00220, EC 4.3.1.17, 4.3.1.19). Catalysed by L-serine dehydratase: DY252_13740, DY252_19805; threonine dehydratase: DY252_11160, DY252_11370, DY252_13005, eutB (DY252_18720).

Further reactions
5-Hydroxyectoine <=> (2S,3S)-2-Acetamido-3-hydroxy-4-aminobutyrate. 5-Hydroxyectoine + H2O <=> (2S,3S)-2-Acetamido-3-hydroxy-4-aminobutyrate (R13638, EC 3.5.4.44). Catalysed by ectoine hydrolase: doeA.
(2S,3S)-2-Acetamido-3-hydroxy-4-aminobutyrate => 4-Amino-L-allothreonine. (2S,3S)-2-Acetamido-3-hydroxy-4-aminobutyrate + H2O <=> 4-Amino-L-allothreonine + Acetate (R13639, EC 3.5.1.125). Catalysed by N2-acetyl-L-2,4-diaminobutanoate deacetylase: doeB.
L-Threonine <=> Glycine. L-Threonine <=> Glycine + Acetaldehyde (R00751, EC 4.1.2.48). Catalysed by threonine aldolase: DY252_18055, DY252_18060.
Creatine => Sarcosine. Creatine + H2O <=> Sarcosine + Urea (R01566, EC 3.5.3.3). Catalysed by creatinase: DY252_00035.
Glycine => 5-Aminolevulinate. Succinyl-CoA + Glycine <=> 5-Aminolevulinate + CoA + CO2 (R00830, EC 2.3.1.37). Catalysed by 5-aminolevulinate synthase: hemA (DY252_09745).
Glycine <=> L-Allothreonine. L-Allothreonine <=> Glycine + Acetaldehyde (R06171, EC 4.1.2.48). Catalysed by threonine aldolase: DY252_18055, DY252_18060.
L-Threonine => 2-Oxobutanoate. L-Threonine <=> 2-Oxobutanoate + Ammonia (R00996, EC 4.3.1.19). Catalysed by threonine dehydratase: DY252_11160, DY252_11370, DY252_13005, eutB.
L-Serine => Phosphatidylserine. CDP-diacylglycerol + L-Serine <=> CMP + Phosphatidylserine (R01800, EC 2.7.8.8). Catalysed by CDP-diacylglycerol---serine O-phosphatidyltransferase: pssA (DY252_17075).
L-Serine => L-Tryptophan. L-Serine + Indoleglycerol phosphate <=> L-Tryptophan + D-Glyceraldehyde 3-phosphate + H2O (R02722, EC 4.2.1.20). Catalysed by tryptophan synthase alpha chain: DY252_02025; tryptophan synthase beta chain: trpB (DY252_02030).
D-Glycerate <=> Hydroxypyruvate. D-Glycerate + NAD+ <=> Hydroxypyruvate + NADH + H+ (R01388, EC 1.1.1.81). Catalysed by glyoxylate/hydroxypyruvate reductase: DY252_00165, DY252_00685, DY252_01330.
D-Glycerate <=> Hydroxypyruvate. D-Glycerate + NADP+ <=> Hydroxypyruvate + NADPH + H+ (R01392, EC 1.1.1.79, 1.1.1.81). Catalysed by glyoxylate/hydroxypyruvate reductase: DY252_00165, DY252_00685, DY252_01330.
D-Glycerate => 2-Phospho-D-glycerate. D-Glycerate + ATP <=> 2-Phospho-D-glycerate + ADP (R08572, EC 2.7.1.165). Catalysed by glycerate 2-kinase: DY252_09880, DY252_21985.
2-Phospho-D-glycerate <=> 3-Phospho-D-glycerate (R01518, EC 5.4.2.12). Catalysed by 2,3-bisphosphoglycerate-independent phosphoglycerate mutase: DY252_19810.

Modules complete in this genome
Serine biosynthesis, glycerate-3P => serine (M00020)
Ectoine biosynthesis, aspartate => ectoine (M00033)
Betaine biosynthesis, choline => betaine (M00555)
Glycine cleavage system (M00621)
Ectoine degradation, ectoine => aspartate (M00919)
